KBase model GCF_001310255.1: Alanine, aspartate and glutamate metabolism
Organism: Brevundimonas sp. DS20
11 reactions and 15 genes.
The model file names no subsystems; reactions are grouped by the subsystem or pathway that their identifiers have in BiGG, VMH, KEGG or MetaCyc, so a group may be only a fragment of its pathway.

reaction | equation | compartment | EC | gene rule | PMID
rxn00262_c0: L-Aspartic acid:oxygen oxidoreductase (deaminating) | H2O + O2 + L-Aspartate => NH3 + H2O2 + Oxaloacetate | cytosol | 1.4.3.16, 1.4.3.2 | JL11_RS16105 | -
rxn00260_c0: L-Aspartate:2-oxoglutarate aminotransferase | 2-Oxoglutarate + L-Aspartate <=> L-Glutamate + Oxaloacetate | cytosol | 2.6.1.1 | JL11_RS11990 and JL11_RS03450 and JL11_RS11385 | -
rxn00555_c0: L-glutamine:D-fructose-6-phosphate isomerase (deaminating) | L-Glutamine + D-fructose-6-phosphate <=> L-Glutamate + D-Glucosamine phosphate | cytosol | 2.6.1.16 | JL11_RS04345 | -
rxn00503_c0: (S)-1-pyrroline-5-carboxylate:NAD+ oxidoreductase | 2 H2O + NAD + 1-Pyrroline-5-carboxylate <=> NADH + L-Glutamate + H+ | cytosol | 1.5.1.12 | JL11_RS04380 | -
rxn00182_c0: L-Glutamate:NAD+ oxidoreductase (deaminating) | H2O + NAD + L-Glutamate <=> NADH + NH3 + 2-Oxoglutarate + H+ | cytosol | 1.4.1.2, 1.4.1.3, 1.4.1.4 | JL11_RS03300 | -
rxn00085_c0: L-Glutamate:NADP+ oxidoreductase (transaminating) | NADP + 2 L-Glutamate <=> NADPH + 2-Oxoglutarate + L-Glutamine + H+ | cytosol | 1.4.1.13 | JL11_RS16595 and JL11_RS16600 and JL11_RS15860 | -
rxn00416_c0: L-aspartate:L-glutamine amido-ligase (AMP-forming) | H2O + ATP + L-Aspartate + L-Glutamine => PPi + AMP + L-Glutamate + 2 H+ + L-Asparagine | cytosol | 6.3.5.4 | JL11_RS07110 | -
rxn00187_c0: L-Glutamate:ammonia ligase (ADP-forming) | ATP + NH3 + L-Glutamate => ADP + Phosphate + L-Glutamine + H+ | cytosol | 6.3.1.2 | JL11_RS11455 | -
rxn00278_c0: L-Alanine:NAD+ oxidoreductase (deaminating) | H2O + NAD + L-Alanine <=> NADH + NH3 + Pyruvate + H+ | cytosol | 1.4.1.1 | JL11_RS01120 | -
rxn01434_c0: L-Citrulline:L-aspartate ligase (AMP-forming) | ATP + L-Aspartate + Citrulline <=> PPi + AMP + 2 H+ + L-Argininosuccinate | cytosol | 6.3.4.5 | JL11_RS02650 | -
rxn00802_c0: 2-(Nomega-L-arginino)succinate arginine-lyase (fumarate-forming) | L-Argininosuccinate <=> L-Arginine + Fumarate | cytosol | 4.3.2.1 | JL11_RS01245 | -

Genes: JL11_RS16105, JL11_RS07110, JL11_RS01245, JL11_RS04345, JL11_RS04380, JL11_RS03300, JL11_RS11455, JL11_RS01120, JL11_RS11990, JL11_RS03450, JL11_RS11385, JL11_RS02650, JL11_RS16595, JL11_RS16600, JL11_RS15860